# Peptidoglycan biosynthesis - Companilactobacillus ginsenosidimutans
KEGG pathway lgn00550
Organism: Companilactobacillus ginsenosidimutans (Prokaryotes > Bacteria > Bacilli > Companilactobacillus)
Genes are placed on KEGG's reference pathway by orthology. The organism may not use every step.
Class: Metabolism > Glycan biosynthesis and metabolism

[Reactions]
UDP-N-acetyl-alpha-D-glucosamine => UDP-N-acetyl-3-(1-carboxyvinyl)-D-glucosamine. Phosphoenolpyruvate + UDP-N-acetyl-alpha-D-glucosamine <=> UDP-N-acetyl-3-(1-carboxyvinyl)-D-glucosamine + Orthophosphate (R00660, EC 2.5.1.7). Catalysed by UDP-N-acetylglucosamine 1-carboxyvinyltransferase: ABM34_05660, ABM34_01680.
UDP-N-acetyl-3-(1-carboxyvinyl)-D-glucosamine => UDP-N-acetylmuramate. UDP-N-acetylmuramate + NAD+ <=> UDP-N-acetyl-3-(1-carboxyvinyl)-D-glucosamine + NADH + H+ (R03191, EC 1.3.1.98). Catalysed by UDP-N-acetylmuramate dehydrogenase: murB (ABM34_12415).
UDP-N-acetylmuramate => UDP-N-acetylmuramoyl-L-alanine. ATP + UDP-N-acetylmuramate + L-Alanine <=> ADP + Orthophosphate + UDP-N-acetylmuramoyl-L-alanine (R03193, EC 6.3.2.8). Catalysed by UDP-N-acetylmuramate--alanine ligase: ABM34_03780.
UDP-N-acetylmuramoyl-L-alanine => UDP-N-acetylmuramoyl-L-alanyl-D-glutamate. ATP + UDP-N-acetylmuramoyl-L-alanine + D-Glutamate <=> ADP + Orthophosphate + UDP-N-acetylmuramoyl-L-alanyl-D-glutamate (R02783, EC 6.3.2.9). Catalysed by UDP-N-acetylmuramoylalanine--D-glutamate ligase: murD (ABM34_01830).
UDP-N-acetylmuramoyl-L-alanyl-gamma-D-glutamyl-L-lysine + D-Alanyl-D-alanine => UDPMurNAc(oyl-L-Ala-D-gamma-Glu-L-Lys-D-Ala-D-Ala). ATP + UDP-N-acetylmuramoyl-L-alanyl-gamma-D-glutamyl-L-lysine + D-Alanyl-D-alanine <=> ADP + Orthophosphate + UDPMurNAc(oyl-L-Ala-D-gamma-Glu-L-Lys-D-Ala-D-Ala) (R04573, EC 6.3.2.10). Catalysed by UDP-N-acetylmuramoyl-tripeptide--D-alanyl-D-alanine ligase: ABM34_05640.
UDPMurNAc(oyl-L-Ala-D-gamma-Glu-L-Lys-D-Ala-D-Ala) + di-trans,poly-cis-Undecaprenyl phosphate => MurAc(oyl-L-Ala-D-gamma-Glu-L-Lys-D-Ala-D-Ala)-diphospho-undecaprenol. UDPMurNAc(oyl-L-Ala-D-gamma-Glu-L-Lys-D-Ala-D-Ala) + di-trans,poly-cis-Undecaprenyl phosphate <=> UMP + MurAc(oyl-L-Ala-D-gamma-Glu-L-Lys-D-Ala-D-Ala)-diphospho-undecaprenol (R05629, EC 2.7.8.13). Catalysed by phospho-N-acetylmuramoyl-pentapeptide-transferase: ABM34_01825.
MurAc(oyl-L-Ala-D-gamma-Glu-L-Lys-D-Ala-D-Ala)-diphospho-undecaprenol => Undecaprenyl-diphospho-N-acetylmuramoyl-(N-acetylglucosamine)-L-alanyl-gamma-D-glutamyl-L-lysyl-D-alanyl-D-alanine. MurAc(oyl-L-Ala-D-gamma-Glu-L-Lys-D-Ala-D-Ala)-diphospho-undecaprenol + UDP-N-acetyl-alpha-D-glucosamine <=> Undecaprenyl-diphospho-N-acetylmuramoyl-(N-acetylglucosamine)-L-alanyl-gamma-D-glutamyl-L-lysyl-D-alanyl-D-alanine + UDP (R05662, EC 2.4.1.227). Catalysed by UDP-N-acetylglucosamine--N-acetylmuramyl-(pentapeptide) pyrophosphoryl-undecaprenol N-acetylglucosamine transferase: ABM34_01835.
Undecaprenyl-diphospho-N-acetylmuramoyl-(N-acetylglucosamine)-L-alanyl-gamma-D-glutamyl-L-lysyl-D-alanyl-D-alanine => Undecaprenyl-diphospho-N-acetylmuramoyl-(N-acetylglucosamine)-L-alanyl-D-isoglutaminyl-L-lysyl-D-alanyl-D-alanine. ATP + Undecaprenyl-diphospho-N-acetylmuramoyl-(N-acetylglucosamine)-L-alanyl-gamma-D-glutamyl-L-lysyl-D-alanyl-D-alanine + Ammonia <=> ADP + Orthophosphate + Undecaprenyl-diphospho-N-acetylmuramoyl-(N-acetylglucosamine)-L-alanyl-D-isoglutaminyl-L-lysyl-D-alanyl-D-alanine (R05030, EC 6.3.5.13). Catalysed by lipid II isoglutaminyl synthase (glutamine-hydrolysing): ABM34_09485; lipid II isoglutaminyl synthase (glutamine-hydrolysing): ABM34_01605.
UDP-N-acetylmuramoyl-L-alanyl-D-glutamate => UDP-N-acetylmuramoyl-L-alanyl-gamma-D-glutamyl-meso-2,6-diaminopimelate. ATP + UDP-N-acetylmuramoyl-L-alanyl-D-glutamate + meso-2,6-Diaminoheptanedioate <=> ADP + Orthophosphate + UDP-N-acetylmuramoyl-L-alanyl-gamma-D-glutamyl-meso-2,6-diaminopimelate (R02788, EC 6.3.2.13). Catalysed by UDP-N-acetylmuramoyl-L-alanyl-D-glutamate--2,6-diaminopimelate ligase: ABM34_09675.
UDP-N-acetylmuramoyl-L-alanyl-gamma-D-glutamyl-meso-2,6-diaminopimelate + D-Alanyl-D-alanine => UDP-N-acetylmuramoyl-L-alanyl-D-glutamyl-6-carboxy-L-lysyl-D-alanyl-D-alanine. ATP + UDP-N-acetylmuramoyl-L-alanyl-gamma-D-glutamyl-meso-2,6-diaminopimelate + D-Alanyl-D-alanine <=> ADP + Orthophosphate + UDP-N-acetylmuramoyl-L-alanyl-D-glutamyl-6-carboxy-L-lysyl-D-alanyl-D-alanine (R04617, EC 6.3.2.10). Catalysed by UDP-N-acetylmuramoyl-tripeptide--D-alanyl-D-alanine ligase: ABM34_05640.
UDP-N-acetylmuramoyl-L-alanyl-D-glutamyl-6-carboxy-L-lysyl-D-alanyl-D-alanine + di-trans,poly-cis-Undecaprenyl phosphate => Undecaprenyl-diphospho-N-acetylmuramoyl-L-alanyl-D-glutamyl-meso-2,6-diaminopimeloyl-D-alanyl-D-alanine. UDP-N-acetylmuramoyl-L-alanyl-D-glutamyl-6-carboxy-L-lysyl-D-alanyl-D-alanine + di-trans,poly-cis-Undecaprenyl phosphate <=> UMP + Undecaprenyl-diphospho-N-acetylmuramoyl-L-alanyl-D-glutamyl-meso-2,6-diaminopimeloyl-D-alanyl-D-alanine (R05630, EC 2.7.8.13). Catalysed by phospho-N-acetylmuramoyl-pentapeptide-transferase: ABM34_01825.
Undecaprenyl-diphospho-N-acetylmuramoyl-L-alanyl-D-glutamyl-meso-2,6-diaminopimeloyl-D-alanyl-D-alanine => Undecaprenyl-diphospho-N-acetylmuramoyl-(N-acetylglucosamine)-L-alanyl-D-glutamyl-meso-2,6-diaminopimeloyl-D-alanyl-D-alanine. Undecaprenyl-diphospho-N-acetylmuramoyl-L-alanyl-D-glutamyl-meso-2,6-diaminopimeloyl-D-alanyl-D-alanine + UDP-N-acetyl-alpha-D-glucosamine <=> Undecaprenyl-diphospho-N-acetylmuramoyl-(N-acetylglucosamine)-L-alanyl-D-glutamyl-meso-2,6-diaminopimeloyl-D-alanyl-D-alanine + UDP (R05032, EC 2.4.1.227). Catalysed by UDP-N-acetylglucosamine--N-acetylmuramyl-(pentapeptide) pyrophosphoryl-undecaprenol N-acetylglucosamine transferase: ABM34_01835.
UDP-N-acetyl-3-(1-carboxyvinyl)-D-glucosamine => UDP-N-acetylmuramate. UDP-N-acetylmuramate + NADP+ <=> UDP-N-acetyl-3-(1-carboxyvinyl)-D-glucosamine + NADPH + H+ (R03192, EC 1.3.1.98). Catalysed by UDP-N-acetylmuramate dehydrogenase: murB.
D-Alanine <=> D-Alanyl-D-alanine. ATP + 2 D-Alanine <=> ADP + Orthophosphate + D-Alanyl-D-alanine (R01150, EC 6.3.2.4). Catalysed by D-alanine-D-alanine ligase: ABM34_11035.
trans,trans-Farnesyl diphosphate => di-trans,poly-cis-Undecaprenyl diphosphate. trans,trans-Farnesyl diphosphate + 8 Isopentenyl diphosphate <=> di-trans,poly-cis-Undecaprenyl diphosphate + 8 Diphosphate (R06447, EC 2.5.1.31). Catalysed by undecaprenyl diphosphate synthase: ABM34_03245.
di-trans,poly-cis-Undecaprenyl diphosphate => di-trans,poly-cis-Undecaprenyl phosphate. di-trans,poly-cis-Undecaprenyl diphosphate + H2O <=> di-trans,poly-cis-Undecaprenyl phosphate + Orthophosphate (R05627, EC 3.6.1.27). Catalysed by undecaprenyl-diphosphatase: ABM34_12040; undecaprenyl-diphosphatase: ABM34_04110.

[Other genes on the map]
ABM34_02795: penicillin-binding protein [K05366; EC 2.4.99.28, 3.4.16.4]
ABM34_03860: carboxypeptidase [K12555; EC 2.4.99.28, 3.4.16.4]
ABM34_08915: glycosyl transferase family 51 [K18770; EC 2.4.99.28, 3.4.16.4]
ABM34_01820: penicillin-binding protein [K08724]
ABM34_03620: cell division protein FtsI [K21465]
ABM34_09670: D-alanyl-D-alanine carboxypeptidase [K07258; EC 3.4.16.4]
ABM34_04750: carboxypeptidase [K03693]
